# Phosphotransferase system (PTS) - Thermophilibacter immobilis
KEGG pathway tio02060
Organism: Thermophilibacter immobilis (Prokaryotes > Bacteria > Actinomycetota > Thermophilibacter)
Projected from a reference pathway through KEGG orthologs, so not all of it need apply to this organism.
Only part of this genome's gene assignments is listed here.
Class: Environmental Information Processing > Membrane transport

The phosphoenolpyruvate (PEP)-dependent phosphotransferase system (PTS) is a major mechanism used by bacteria for uptake of carbohydrates, particularly hexoses, hexitols, and disaccharides, where the source of energy is from PEP. The PTS consists of two general components, enzyme I (EI) and histidine phosphocarrier protein (HPr), and of membrane-bound sugar specific permeases (enzymes II). Each enzyme II (EII) complex consists of one or two hydrophobic integral membrane domains (domains C and D) and two hydrophilic domains (domains A and B). EII complexes may exist as distinct proteins or as a single multidomain protein. The PTS catalyzes the uptake of carbohydrates and their conversion into their respective phosphoesters during transport. There are four successive phosphoryl transfers in the PTS. Initial autophosphorylation of EI, using PEP as a substrate, is followed by transfer of the phosphoryl group from EI to HPr. EIIA catalyzes the self-phosphoryl transfer from HPr after which the phosphoryl group is transferred to histidine or cysteine residues of EIIB. The sugar is transported through the membrane-bound EIIC and is phosphorylated by the appropriate sugar-specific EIIB.

Interactions and regulation (reference wiring, genes placed by orthology)
* D-Mannose is linked to manX group (manX, INP52_00965 [manXa], INP52_09180 [manXa], INP52_09270 [manXa]) (relation type not given).
* manX group is linked to D-Mannose 6-phosphate (relation type not given).
* pfkB/INP52_05950 [fruK] is linked to beta-D-Fructose 1,6-bisphosphate (relation type not given).
* Maltose/D-Glucose is linked to INP52_03965 [malX] (relation type not given).
* INP52_03965 [malX] is linked to Maltose 6'-phosphate/D-Glucose 6-phosphate (relation type not given).
* Fructoselysine/Glucoselysine is linked to the complex of INP52_02720 [gfrD] + INP52_09285 [gfrC] + INP52_06230 [gfrA]/INP52_06940 [gfrA] (relation type not given).
* The complex of INP52_02720 [gfrD] + INP52_09285 [gfrC] + INP52_06230 [gfrA]/INP52_06940 [gfrA] is linked to Fructoselysine 6-phosphate/Glucoselysine-6-phosphate (relation type not given).
* Sucrose is linked to INP52_00420 [scrA] (relation type not given).
* INP52_00420 [scrA] is linked to Sucrose 6-phosphate (relation type not given).
* N-Acetyl-D-galactosamine is linked to INP52_01810 [agaW] (relation type not given).
* INP52_01810 [agaW] is linked to N-Acetyl-D-galactosamine 6-phosphate (relation type not given).
* D-Galactosamine is linked to agaB (relation type not given).
* agaB is linked to D-Galactosamine 6-phosphate (relation type not given).
* alpha,alpha-Trehalose is linked to treP (relation type not given).
* treP is linked to alpha,alpha'-Trehalose 6-phosphate (relation type not given).
* Galactitol is linked to the complex of INP52_03155 [gatB]/INP52_03395 [gatB]/INP52_08165 [gatB] + INP52_03180 [gatA]/INP52_08170 [gatA] (relation type not given).
* The complex of INP52_03155 [gatB]/INP52_03395 [gatB]/INP52_08165 [gatB] + INP52_03180 [gatA]/INP52_08170 [gatA] is linked to Galactitol 1-phosphate (relation type not given).
* 2-Amino-2-deoxy-D-gluconate is linked to the complex of INP52_09200 [dgaB] + INP52_09190 [dgaD] + INP52_09195 [dgaC] (relation type not given).
* The complex of INP52_09200 [dgaB] + INP52_09190 [dgaD] + INP52_09195 [dgaC] is linked to D-Glucosaminate-6-phosphate (relation type not given).
* Mannitol is linked to INP52_01540 [mtlA] (relation type not given).
* INP52_01540 [mtlA] is linked to D-Mannitol 1-phosphate (relation type not given).
* Ascorbate is linked to the complex of INP52_00760 [ulaA] + INP52_00750 [ulaC] + INP52_00755 [ulaB] (relation type not given).
* The complex of INP52_00760 [ulaA] + INP52_00750 [ulaC] + INP52_00755 [ulaB] is linked to L-Ascorbate 6-phosphate (relation type not given).
* Cellobiose/Chitobiose is linked to the complex of INP52_05025 [celA] + INP52_05020 [celC] (relation type not given).
* The complex of INP52_05025 [celA] + INP52_05020 [celC] is linked to N,N'-Diacetylchitobiose 6'-phosphate/6-Phospho-beta-D-glucosyl-(1,4)-D-glucose (relation type not given).

Genes
* pfkB (INP52_01420): 1-phosphofructokinase [K00882; EC 2.7.1.56]
* INP52_05950: 1-phosphofructokinase family hexose kinase [K00882; EC 2.7.1.56]
* INP52_01810: PTS sugar transporter subunit IIC [K02746]
* INP52_05020: PTS lactose\/cellobiose transporter subunit IIA [K02759; EC 2.7.1.196, 2.7.1.205]
* INP52_05025: PTS sugar transporter subunit IIB [K02760; EC 2.7.1.196, 2.7.1.205]
* INP52_06755: PTS sugar transporter subunit IIA [K02768; EC 2.7.1.202]
* INP52_06810: PTS sugar transporter subunit IIC [K02769; EC 2.7.1.202]
* INP52_01280: PTS transporter subunit EIIC [K02770; EC 2.7.1.202]
* INP52_01755: PTS fructose transporter subunit IIC [K02770; EC 2.7.1.202]
* INP52_06805: PTS fructose transporter subunit IIC [K02770; EC 2.7.1.202]
* INP52_07975: PTS transporter subunit EIIC [K02770; EC 2.7.1.202]
* INP52_03180: PTS sugar transporter subunit IIA [K02773; EC 2.7.1.200]
* INP52_08170: PTS sugar transporter subunit IIA [K02773; EC 2.7.1.200]
* INP52_03155: PTS sugar transporter subunit IIB [K02774; EC 2.7.1.200]
* INP52_03395: PTS sugar transporter subunit IIB [K02774; EC 2.7.1.200]
* INP52_08165: PTS fructose transporter subunit IIB [K02774; EC 2.7.1.200]
* INP52_03965: PTS transporter subunit EIIC [K02791; EC 2.7.1.199, 2.7.1.208]
* INP52_00965: PTS fructose transporter subunit IIA [K02793; EC 2.7.1.191]
* INP52_09180: PTS sugar transporter subunit IIA [K02793; EC 2.7.1.191]
* INP52_09270: hypothetical protein [K02793; EC 2.7.1.191]
* manX (INP52_06635): PTS mannose transporter subunit IIAB [K02794; EC 2.7.1.191]
* INP52_01540: PTS sugar transporter subunit IIA [K02800; EC 2.7.1.197]
* INP52_00420: PTS transporter subunit EIIC [K02810; EC 2.7.1.211]
* treP (INP52_05905): PTS system trehalose-specific EIIBC component [K02819; EC 2.7.1.201]
* INP52_00750: PTS sugar transporter subunit IIA [K02821; EC 2.7.1.194]
* INP52_00755: PTS sugar transporter subunit IIB [K02822; EC 2.7.1.194]
* INP52_00760: PTS transporter subunit IIC [K03475]
* ptsP (INP52_05945): phosphoenolpyruvate--protein phosphotransferase [K08483; EC 2.7.3.9]
* agaB (INP52_08275): galactosamine PTS system EIIB component [K10984; EC 2.7.1.-]
* INP52_09200: PTS sugar transporter subunit IIB [K17465; EC 2.7.1.203]
* INP52_09195: PTS sugar transporter subunit IIC [K17466]
* INP52_09190: PTS system mannose/fructose/sorbose family transporter subunit IID [K17467]
* INP52_06230: PTS fructose transporter subunit IIA [K19506; EC 2.7.1.-]
* INP52_06940: PTS sugar transporter [K19506; EC 2.7.1.-]
* INP52_09285: PTS sugar transporter subunit IIC [K19508]
* INP52_02720: PTS system mannose/fructose/sorbose family transporter subunit IID [K19509]
